Pathway: Nitrogen metabolism - Vreelandella neptunia ATCC BAA-805
KEGG pathway hnp00910
Organism: Vreelandella neptunia ATCC BAA-805 (Prokaryotes > Bacteria > other Gammaproteobacteria > Vreelandella)
The steps and any description are KEGG's general ones. This genome's genes are matched to them by orthology.
Class: Metabolism > Energy metabolism

Dissimilatory nitrate reduction, nitrate => ammonia (module M00530, complete in this genome):
Step 1: Nitrate => Nitrite. Nitrite + Acceptor + H2O <=> Nitrate + Reduced acceptor (R00798, EC 1.7.99.-). Catalysed by nitrate reductase / nitrite oxidoreductase, alpha subunit: SR894_10730; nitrate reductase / nitrite oxidoreductase, beta subunit: narH (SR894_10725); assimilatory nitrate reductase catalytic subunit: SR894_04375; nitrate reductase gamma subunit: narI (SR894_10715). Alternatively: Nitrate + Hydroquinone <=> Nitrite + Quinone + H2O (R09497, EC 1.7.5.1). Catalysed by nitrate reductase / nitrite oxidoreductase, alpha subunit: SR894_10730; nitrate reductase / nitrite oxidoreductase, beta subunit: narH; nitrate reductase gamma subunit: narI.
Step 2: Nitrite => Ammonia. Ammonia + 3 NAD+ + 2 H2O <=> Nitrite + 3 NADH + 3 H+ (R00787, EC 1.7.1.15, 1.7.1.4). Catalysed by nitrite reductase (NADH) large subunit: nirB (SR894_04365); nitrite reductase (NADH) small subunit: nirD (SR894_04360); nitrite reductase [NAD(P)H] large subunit: SR894_04370.

Denitrification, nitrate => nitrogen (module M00529, partly present):
Step 1: Nitrate <=> Nitrite. Reaction R00798 (SR894_10730, narH, SR894_04375, narI), as in step 1 of module M00530.
Step 2: Nitrite => Nitric oxide. Reaction R00783 or R00785. No gene is listed for this step.
Step 3: Nitric oxide => Nitrous oxide. 2 Nitric oxide + 2 Ferrocytochrome c + 2 H+ <=> Nitrous oxide + 2 Ferricytochrome c + H2O (R00294, EC 1.7.2.5). Catalysed by nitric oxide reductase subunit C: SR894_10820; nitric oxide reductase subunit B: SR894_10815.
Step 4: Nitrous oxide => Nitrogen. Nitrogen + 2 Ferricytochrome c + H2O <=> Nitrous oxide + 2 Ferrocytochrome c + 2 H+ (R02804, EC 1.7.2.4). Catalysed by nitrous-oxide reductase: nosZ (SR894_10845).

Further reactions:
Nitrite => Ammonia. Ammonia + 3 NADP+ + 2 H2O <=> Nitrite + 3 NADPH + 3 H+ (R00789, EC 1.7.1.4). Catalysed by nitrite reductase [NAD(P)H] large subunit: SR894_04370.
Ammonia => L-Glutamine. ATP + L-Glutamate + Ammonia <=> ADP + Orthophosphate + L-Glutamine (R00253, EC 6.3.1.2). Catalysed by glutamine synthetase: glnA (SR894_00835).
L-Glutamate <=> Ammonia. L-Glutamate + NAD+ + H2O <=> 2-Oxoglutarate + Ammonia + NADH + H+ (R00243, EC 1.4.1.2). Catalysed by glutamate dehydrogenase: SR894_05650.
L-Glutamate <=> Ammonia. L-Glutamate + NADP+ + H2O <=> 2-Oxoglutarate + Ammonia + NADPH + H+ (R00248, EC 1.4.1.13, 1.4.1.4). Catalysed by glutamate dehydrogenase (NADP+): gdhA (SR894_19445); glutamate synthase (NADPH) large chain: gltB (SR894_03040); glutamate synthase (NADPH) small chain: SR894_03045.
L-Glutamine => L-Glutamate. 2 L-Glutamate + NADP+ <=> L-Glutamine + 2-Oxoglutarate + NADPH + H+ (R00114, EC 1.4.1.13). Catalysed by glutamate synthase (NADPH) large chain: gltB; glutamate synthase (NADPH) small chain: SR894_03045.
CO2 => HCO3-. HCO3- + H+ <=> CO2 + H2O (R10092, EC 4.2.1.1). Catalysed by carbonic anhydrase: can (SR894_10345).
HCO3- + Cyanate => Carbamate. Cyanate + H+ + HCO3- <=> CO2 + Carbamate (R03546, EC 4.2.1.104). Catalysed by cyanate lyase: cynS (SR894_05260).
2-Nitropropane => Nitrite. Ethylnitronate + Oxygen + Reduced FMN <=> Acetaldehyde + Nitrite + FMN + H2O (R00025, EC 1.13.12.16). Catalysed by nitronate monooxygenase: SR894_09830.

Other genes on the map:
SR894_04545: NarK family nitrate/nitrite MFS transporter [K02575]
SR894_10895: antiporter [K02575]
SR894_10905: MFS transporter [K02575]

Modules complete in this genome:
Dissimilatory nitrate reduction, nitrate => ammonia (M00530)
